A KEGG organism pathway
Organism: Micrococcus luteus (Prokaryotes > Bacteria > Actinomycetota > Micrococcus)
Genes are placed on KEGG's reference pathway by orthology. The organism may not use every step.

[Reaction sequence 1]
1. Pantothenate => D-4'-Phosphopantothenate. ATP + Pantothenate <=> ADP + D-4'-Phosphopantothenate (R03018, EC 2.7.1.33). Catalysed by type I pantothenate kinase: Mlut_16790.
2. D-4'-Phosphopantothenate => (R)-4'-Phosphopantothenoyl-L-cysteine. CTP + D-4'-Phosphopantothenate + L-Cysteine <=> CMP + Diphosphate + (R)-4'-Phosphopantothenoyl-L-cysteine (R04231, EC 6.3.2.5). Catalysed by phosphopantothenoylcysteine decarboxylase / phosphopantothenate---cysteine ligase: Mlut_12530.
3. (R)-4'-Phosphopantothenoyl-L-cysteine => Pantetheine 4'-phosphate. (R)-4'-Phosphopantothenoyl-L-cysteine <=> Pantetheine 4'-phosphate + CO2 (R03269, EC 4.1.1.36). Catalysed by phosphopantothenoylcysteine decarboxylase / phosphopantothenate---cysteine ligase: Mlut_12530.
4. Pantetheine 4'-phosphate <=> Dephospho-CoA. ATP + Pantetheine 4'-phosphate <=> Diphosphate + Dephospho-CoA (R03035, EC 2.7.7.3). Catalysed by pantetheine-phosphate adenylyltransferase: Mlut_08860.
5. Dephospho-CoA => CoA. ATP + Dephospho-CoA <=> ADP + CoA (R00130, EC 2.7.1.24). Catalysed by dephospho-CoA kinase: Mlut_11180.

[Reaction sequence 2 (genes listed for only part of it)]
1. L-Valine <=> 3-Methyl-2-oxobutanoic acid. L-Valine + 2-Oxoglutarate <=> 3-Methyl-2-oxobutanoic acid + L-Glutamate (R01214, EC 2.6.1.42). Catalysed by branched-chain amino acid aminotransferase: Mlut_08600.
2. 3-Methyl-2-oxobutanoic acid => 2-Dehydropantoate. 5,10-Methylenetetrahydrofolate + 3-Methyl-2-oxobutanoic acid + H2O <=> Tetrahydrofolate + 2-Dehydropantoate (R01226, EC 2.1.2.11). Catalysed by 3-methyl-2-oxobutanoate hydroxymethyltransferase: Mlut_13440.
3. 2-Dehydropantoate <=> (R)-Pantoate. Reaction R02472. No gene is listed for this step.
4. New starting compound: L-Aspartate => beta-Alanine. L-Aspartate <=> beta-Alanine + CO2 (R00489, EC 4.1.1.11). Catalysed by aspartate 1-decarboxylase: Mlut_20270.
5. (R)-Pantoate + beta-Alanine => Pantothenate. ATP + (R)-Pantoate + beta-Alanine <=> AMP + Diphosphate + Pantothenate (R02473, EC 6.3.2.1). Catalysed by pantoate--beta-alanine ligase: Mlut_01440.

[Further reactions]
* 3-Aminopropanal => beta-Alanine. 3-Aminopropanal + NAD+ + H2O <=> beta-Alanine + NADH + H+ (R00904, EC 1.2.1.3). Catalysed by aldehyde dehydrogenase (NAD+): Mlut_01050.
* CoA + Apo-[acyl-carrier protein] => Acyl-carrier protein + Adenosine 3',5'-bisphosphate. CoA + Apo-[acyl-carrier protein] <=> Adenosine 3',5'-bisphosphate + Acyl-carrier protein (R01625, EC 2.7.8.7, 2.7.8.-). Catalysed by holo-[acyl-carrier protein] synthase: Mlut_16740; 4'-phosphopantetheinyl transferase: Mlut_14460.
* Pyruvate => (S)-2-Acetolactate. (S)-2-Acetolactate + CO2 <=> 2 Pyruvate (R00226, EC 2.2.1.6). Catalysed by acetolactate synthase I/II/III large subunit: Mlut_04360, Mlut_08530, Mlut_21480; acetolactate synthase I/III small subunit: Mlut_08540.
* (S)-2-Acetolactate => (R)-2,3-Dihydroxy-3-methylbutanoate. (R)-2,3-Dihydroxy-3-methylbutanoate + NADP+ <=> (S)-2-Acetolactate + NADPH + H+ (R04439, EC 1.1.1.86). Catalysed by ketol-acid reductoisomerase: Mlut_08550.
* (R)-2,3-Dihydroxy-3-methylbutanoate => 3-Methyl-2-oxobutanoic acid. (R)-2,3-Dihydroxy-3-methylbutanoate <=> 3-Methyl-2-oxobutanoic acid + H2O (R04441, EC 4.2.1.9). Catalysed by dihydroxy-acid dehydratase: Mlut_08500.
* Pantetheine => Pantetheine 4'-phosphate. ATP + Pantetheine <=> ADP + Pantetheine 4'-phosphate (R02971, EC 2.7.1.33). Catalysed by type I pantothenate kinase: Mlut_16790.
* N-((R)-Pantothenoyl)-L-cysteine => (R)-4'-Phosphopantothenoyl-L-cysteine. ATP + N-((R)-Pantothenoyl)-L-cysteine <=> ADP + (R)-4'-Phosphopantothenoyl-L-cysteine (R04391, EC 2.7.1.33). Catalysed by type I pantothenate kinase: Mlut_16790.

Name of this pathway: Pantothenate and CoA biosynthesis - Micrococcus luteus
KEGG pathway mlu00770
Class: Metabolism > Metabolism of cofactors and vitamins

[Modules complete in this genome]
* Valine/isoleucine biosynthesis, pyruvate => valine / 2-oxobutanoate => isoleucine (M00019)
* Coenzyme A biosynthesis, pantothenate => CoA (M00120)
